Organism: Alteribacter lacisalsi. Proteins placed by automatic annotation (unreviewed entries).

Sub-pathway: (S)-malate from fumarate
Step 1 of 1: fumarate hydratase (EC 4.2.1.2). Genes: fumC (CR205_06985, A0A2W0HAY9)
  (S)-malate = fumarate + H2O [RHEA:12460]

Sub-pathway: oxaloacetate from (S)-malate (quinone route)
Step 1 of 1: malate dehydrogenase (quinone) (EC 1.1.5.4). Genes: mqo (CR205_17840, A0A2W0H5B7)
  (S)-malate + a quinone = a quinol + oxaloacetate [RHEA:46012]

Sub-pathway: isocitrate from oxaloacetate
Step 1 of 2: citrate synthase (unknown stereospecificity) (EC 2.3.3.16); citrate (Si)-synthase (EC 2.3.3.1). Genes: CR205_01100 (A0A2W0H8G7)
  oxaloacetate + acetyl-CoA + H2O = citrate + CoA + H(+) [RHEA:16845]
Step 2 of 2: aconitate hydratase (EC 4.2.1.3). Genes: acnA (CR205_05945, A0A2W0HKU4)
  citrate = D-threo-isocitrate [RHEA:10336]

Sub-pathway: succinate from succinyl-CoA (ligase route)
Step 1 of 1: succinate--CoA ligase (ADP-forming) (EC 6.2.1.5); succinate--CoA ligase (GDP-forming) (EC 6.2.1.4). Genes: sucC (CR205_05255, A0A2W0H828), sucD (CR205_05260, A0A2W0HKH6)
  succinate + ATP + CoA = succinyl-CoA + ADP + phosphate [RHEA:17661]
  GTP + succinate + CoA = succinyl-CoA + GDP + phosphate [RHEA:22120]

Pathway: tricarboxylic acid cycle (carbohydrate metabolism) in Alteribacter lacisalsi.
